A KEGG organism pathway
Organism: Rathayibacter tanaceti (Prokaryotes > Bacteria > Actinomycetota > Rathayibacter)
Genes are placed on KEGG's reference pathway by orthology. The organism may not use every step.
Only part of this genome's gene assignments is listed here.

[Reaction sequence 1]
(1) Acetyl-CoA <=> Acetyl phosphate. Acetyl-CoA + Orthophosphate <=> CoA + Acetyl phosphate (R00230, EC 2.3.1.8). Catalysed by phosphate acetyltransferase: GSU10_03990.
(2) Acetyl phosphate <=> Acetate. ATP + Acetate <=> ADP + Acetyl phosphate (R00315, EC 2.7.2.1). Catalysed by acetate kinase: GSU10_03995.

[Further reactions]
  Taurine => 5-L-Glutamyl-taurine. (5-L-Glutamyl)-peptide + Taurine <=> Peptide + 5-L-Glutamyl-taurine (R01687, EC 2.3.2.2). Catalysed by gamma-glutamyltranspeptidase / glutathione hydrolase: ggt (GSU10_14690).
  L-Alanine <=> Pyruvate. L-Alanine + NAD+ + H2O <=> Pyruvate + Ammonia + NADH + H+ (R00396, EC 1.4.1.1). Catalysed by alanine dehydrogenase: ald (GSU10_06195).

Name of this pathway: Taurine and hypotaurine metabolism - Rathayibacter tanaceti
KEGG pathway rte00430
Class: Metabolism > Metabolism of other amino acids

[Modules complete in this genome]
  Phosphate acetyltransferase-acetate kinase pathway, acetyl-CoA => acetate (M00579)
